(S)-3-hydroxy-3-methylglutaryl-CoA degradation in Cathartes aura

Class: Metabolic intermediate metabolism. Proteins placed by automatic annotation (unreviewed entries).

Sub-pathway: acetoacetate from (S)-3-hydroxy-3-methylglutaryl-CoA
Step 1 of 1: hydroxymethylglutaryl-CoA lyase (EC 4.1.3.4). Genes: N323_05118 (A0A091L8R2)
  (3S)-3-hydroxy-3-methylglutaryl-CoA = acetoacetate + acetyl-CoA [RHEA:24404]
